L-lysine biosynthesis via DAP pathway in Arabis alpina

Class: Amino-acid biosynthesis. Proteins placed by automatic annotation (unreviewed entries).

Sub-pathway: (S)-tetrahydrodipicolinate from L-aspartate
Step 1 of 4: aspartate kinase (EC 2.7.2.4). Genes: AALP_Aa8g131200 (A0A087G6R2)
  L-aspartate + ATP = 4-phospho-L-aspartate + ADP [RHEA:23776]
Step 2 of 4: aspartate-semialdehyde dehydrogenase (EC 1.2.1.11). Genes: AALP_Aa1g168100 (A0A087HNP9)
  L-aspartate 4-semialdehyde + phosphate + NADP(+) = 4-phospho-L-aspartate + NADPH + H(+) [RHEA:24284]
Step 3 of 4: 4-hydroxy-tetrahydrodipicolinate synthase (EC 4.3.3.7). Genes: AALP_Aa5g265100 (A0A087GZI4), AALP_Aa4g243400 (A0A087H5D5)
  L-aspartate 4-semialdehyde + pyruvate = (2S,4S)-4-hydroxy-2,3,4,5-tetrahydrodipicolinate + H2O + H(+) [RHEA:34171]

Sub-pathway: DL-2,6-diaminopimelate from LL-2,6-diaminopimelate
Step 1 of 1: diaminopimelate epimerase (EC 5.1.1.7). Genes: AALP_Aa5g167900 (A0A087GXK7)
  (2S,6S)-2,6-diaminopimelate = meso-2,6-diaminopimelate [RHEA:15393]
